Organism: Thiorhodococcus minor. Proteins placed by automatic annotation (unreviewed entries).

Other members. Genes: G3446_12555 (A0A6M0JYY6), phaE (G3446_12560, A0A6M0K050)

Pathway: poly-(R)-3-hydroxybutanoate biosynthesis (biopolymer metabolism) in Thiorhodococcus minor.
